A KEGG organism pathway
Organism: Vulpes lagopus (Arctic fox) (Eukaryotes > Animals > Mammals > Carnivora)
The steps and any description are KEGG's general ones. This genome's genes are matched to them by orthology.

[Reaction sequence 1 (genes listed for only part of it)]
1. L-Methionine => S-Adenosyl-L-methionine. Orthophosphate + Diphosphate + S-Adenosyl-L-methionine <=> ATP + L-Methionine + H2O (R00177, EC 2.5.1.6). Catalysed by S-adenosylmethionine synthetase: MAT2B (121486736), MAT1A (121487714), MAT2A (121491116).
2. S-Adenosyl-L-methionine => S-Adenosylmethioninamine. S-Adenosyl-L-methionine + H+ <=> S-Adenosylmethioninamine + CO2 (R00178, EC 4.1.1.50). Catalysed by S-adenosylmethionine decarboxylase: AMD1 (121495948).
3. S-Adenosylmethioninamine => 5'-Methylthioadenosine. S-Adenosylmethioninamine + Putrescine <=> 5'-Methylthioadenosine + Spermidine (R01920, EC 2.5.1.16). Catalysed by spermidine synthase: SRM (121496721).
4. 5'-Methylthioadenosine => 5-Methylthio-D-ribose. Reaction R01401. No gene is listed for this step.
5. 5-Methylthio-D-ribose => S-Methyl-5-thio-D-ribose 1-phosphate. Reaction R04143. No gene is listed for this step.
Alternative to steps 4-5: 5'-Methylthioadenosine => S-Methyl-5-thio-D-ribose 1-phosphate. 5'-Methylthioadenosine + Orthophosphate <=> Adenine + S-Methyl-5-thio-D-ribose 1-phosphate (R01402, EC 2.4.2.28). Catalysed by 5'-methylthioadenosine phosphorylase: MTAP (121495432); purine-nucleoside/S-methyl-5'-thioadenosine phosphorylase / adenosine deaminase: LACC1 (121476857).
6. S-Methyl-5-thio-D-ribose 1-phosphate <=> S-Methyl-5-thio-D-ribulose 1-phosphate (R04420, EC 5.3.1.23). Catalysed by methylthioribose-1-phosphate isomerase: MRI1 (121494260).
7. S-Methyl-5-thio-D-ribulose 1-phosphate => 2,3-Diketo-5-methylthiopentyl-1-phosphate. S-Methyl-5-thio-D-ribulose 1-phosphate <=> 2,3-Diketo-5-methylthiopentyl-1-phosphate + H2O (R07392, EC 4.2.1.109). Catalysed by methylthioribulose-1-phosphate dehydratase: APIP (121472251).
8. 2,3-Diketo-5-methylthiopentyl-1-phosphate => 2-Hydroxy-3-keto-5-methylthiopentenyl-1-phosphate. Reaction R07393. No gene is listed for this step.
9. 2-Hydroxy-3-keto-5-methylthiopentenyl-1-phosphate => 1,2-Dihydroxy-5-(methylthio)pent-1-en-3-one. Reaction R07394. No gene is listed for this step.
Alternative to steps 8-9: 2,3-Diketo-5-methylthiopentyl-1-phosphate => 1,2-Dihydroxy-5-(methylthio)pent-1-en-3-one. 2,3-Diketo-5-methylthiopentyl-1-phosphate + H2O <=> 1,2-Dihydroxy-5-(methylthio)pent-1-en-3-one + Orthophosphate (R07395, EC 3.1.3.77). Catalysed by enolase-phosphatase E1: ENOPH1 (121493093).
10. 1,2-Dihydroxy-5-(methylthio)pent-1-en-3-one => 4-Methylthio-2-oxobutanoic acid. 1,2-Dihydroxy-5-(methylthio)pent-1-en-3-one + Oxygen <=> 4-Methylthio-2-oxobutanoic acid + Formate (R07364, EC 1.13.11.54). Catalysed by 1,2-dihydroxy-3-keto-5-methylthiopentene dioxygenase: ADI1 (121490759).
11. 4-Methylthio-2-oxobutanoic acid => L-Methionine. 4-Methylthio-2-oxobutanoic acid + L-Glutamate <=> L-Methionine + 2-Oxoglutarate (R07396, EC 2.6.1.5). Catalysed by tyrosine aminotransferase: TAT (121500695).

[Reaction sequence 2]
1. L-Methionine => S-Adenosyl-L-methionine. Reaction R00177 (MAT2B, MAT1A, MAT2A), as in step 1 of reaction sequence 1.
2. S-Adenosyl-L-methionine => S-Adenosyl-L-homocysteine. S-Adenosyl-L-methionine + DNA cytosine <=> S-Adenosyl-L-homocysteine + 5-Methylcytosine in DNA (R04858, EC 2.1.1.37). Catalysed by DNA (cytosine-5)-methyltransferase 1: DNMT1 (121495775); DNA (cytosine-5)-methyltransferase 3: DNMT3A (121490543); DNA (cytosine-5)-methyltransferase 3B: DNMT3B (121478321).
3. S-Adenosyl-L-homocysteine => L-Homocysteine. S-Adenosyl-L-homocysteine + H2O <=> Adenosine + L-Homocysteine (R00192, EC 3.13.2.1). Catalysed by adenosylhomocysteinase: AHCYL2 (121474946), AHCY (121478234), AHCYL1 (121486830).
4. L-Serine + L-Homocysteine => L-Cystathionine. L-Serine + L-Homocysteine <=> L-Cystathionine + H2O (R01290, EC 4.2.1.22). Catalysed by cystathionine beta-synthase: CBS (121479499).

[Further reactions]
L-Aspartate => 4-Phospho-L-aspartate. ATP + L-Aspartate <=> ADP + 4-Phospho-L-aspartate (R00480, EC 2.7.2.4). Catalysed by aspartate kinase: 121495280.
L-Cystathionine => L-Homocysteine. L-Cystathionine + H2O <=> L-Homocysteine + Ammonia + Pyruvate (R01286, EC 4.4.1.13). Catalysed by kynurenine---oxoglutarate transaminase / cysteine-S-conjugate beta-lyase / glutamine---phenylpyruvate transaminase: KYAT1 (121473545), KYAT3 (121487504).
L-Homocysteine => L-Methionine. 5-Methyltetrahydrofolate + L-Homocysteine <=> Tetrahydrofolate + L-Methionine (R00946, EC 2.1.1.13). Catalysed by 5-methyltetrahydrofolate--homocysteine methyltransferase: MTR (121487395).
L-Cystathionine <=> L-Cysteine. L-Cystathionine + H2O <=> L-Cysteine + Ammonia + 2-Oxobutanoate (R01001, EC 4.4.1.1). Catalysed by cystathionine gamma-lyase: CTH (121488165).
4-Methylthio-2-oxobutanoic acid => L-Methionine. L-Methionine + H2O + Oxygen <=> 4-Methylthio-2-oxobutanoic acid + Ammonia + Hydrogen peroxide (R00648, EC 1.4.3.2). Catalysed by L-amino-acid oxidase: 121481065, IL4I1 (121478904).
S-Adenosyl-L-methionine => S-Adenosyl-L-homocysteine. S-Adenosyl-L-methionine + Glycine <=> S-Adenosyl-L-homocysteine + Sarcosine (R00367, EC 2.1.1.20). Catalysed by glycine N-methyltransferase: GNMT (121490377).
S-Adenosylmethioninamine => 5'-Methylthioadenosine. S-Adenosylmethioninamine + Spermidine <=> 5'-Methylthioadenosine + Spermine (R02869, EC 2.5.1.22). Catalysed by spermine synthase: 121488958, SMS (121483312).
1,2-Dihydroxy-5-(methylthio)pent-1-en-3-one => 3-(Methylthio)propanoate. 1,2-Dihydroxy-5-(methylthio)pent-1-en-3-one + Oxygen <=> 3-(Methylthio)propanoate + Formate + CO (R07363, EC 1.13.11.53). Catalysed by 1,2-dihydroxy-3-keto-5-methylthiopentene dioxygenase: ADI1.
L-Homocysteine => L-Methionine. Betaine + L-Homocysteine <=> N,N-Dimethylglycine + L-Methionine (R02821, EC 2.1.1.5). Catalysed by betaine-homocysteine S-methyltransferase: BHMT (121489537).
L-Homocysteine => L-Methionine. S-Methyl-L-methionine + L-Homocysteine <=> 2 L-Methionine (R11063, EC 2.1.1.10). Catalysed by homocysteine S-methyltransferase: BHMT2 (121489125).
2-Oxobutanoate <=> (S)-2-Aminobutanoate. (S)-2-Aminobutanoate + 2-Oxoglutarate <=> 2-Oxobutanoate + L-Glutamate (R10991, EC 2.6.1.42). Catalysed by branched-chain amino acid aminotransferase: BCAT1 (121480351), BCAT2 (121484340).
(S)-2-Aminobutanoate => gamma-L-Glutamyl-L-2-aminobutyrate. ATP + L-Glutamate + (S)-2-Aminobutanoate <=> ADP + Orthophosphate + gamma-L-Glutamyl-L-2-aminobutyrate (R10993, EC 6.3.2.2). Catalysed by glutamate---cysteine ligase catalytic subunit: GCLC (121484430); glutamate---cysteine ligase regulatory subunit: GCLM (121487111).
gamma-L-Glutamyl-L-2-aminobutyrate => Ophthalmate. ATP + gamma-L-Glutamyl-L-2-aminobutyrate + Glycine <=> ADP + Orthophosphate + Ophthalmate (R10994, EC 6.3.2.3). Catalysed by glutathione synthase: GSS (121478092).
2-Oxobutanoate <=> (S)-2-Aminobutanoate. L-Alanine + 2-Oxobutanoate <=> Pyruvate + (S)-2-Aminobutanoate (R10992, EC 2.6.1.44). Catalysed by alanine-glyoxylate transaminase / (R)-3-amino-2-methylpropionate-pyruvate transaminase: AGXT2 (121487429).
L-Cysteine <=> Pyruvate. L-Cysteine + H2O <=> Hydrogen sulfide + Pyruvate + Ammonia (R00782, EC 4.4.1.1, 4.4.1.13). Catalysed by kynurenine---oxoglutarate transaminase / cysteine-S-conjugate beta-lyase / glutamine---phenylpyruvate transaminase: KYAT1, KYAT3; cystathionine gamma-lyase: CTH.
L-Cysteine => 3-Sulfino-L-alanine. L-Cysteine + Oxygen <=> 3-Sulfino-L-alanine (R00893, EC 1.13.11.20). Catalysed by cysteine dioxygenase: CDO1 (121494429).
3-Sulfino-L-alanine => 3-Sulfinylpyruvate. 3-Sulfino-L-alanine + 2-Oxoglutarate <=> 3-Sulfinylpyruvate + L-Glutamate (R02619, EC 2.6.1.1). Catalysed by aspartate aminotransferase, cytoplasmic: GOT1L1 (121489476), GOT1 (121484366), 121487018; aspartate aminotransferase, mitochondrial: GOT2 (121497840).
Mercaptopyruvate => 3-Mercaptolactate. 3-Mercaptolactate + NAD+ <=> Mercaptopyruvate + NADH + H+ (R03104, EC 1.1.1.27). Catalysed by L-lactate dehydrogenase: 121475959, 121476320, 121476435, 121477018, 121484836, 121477827, 121480194, LDHB (121480205), 121499082, 121493336, 121500962.
Mercaptopyruvate => Pyruvate. Mercaptopyruvate + Thioredoxin <=> Hydrogen sulfide + Pyruvate + Thioredoxin disulfide (R03105, EC 2.8.1.2). Catalysed by thiosulfate/3-mercaptopyruvate sulfurtransferase: TST (121490877), MPST (121490878).
L-Cysteine <=> Mercaptopyruvate. L-Cysteine + 2-Oxoglutarate <=> Mercaptopyruvate + Glutamate (R00896, EC 2.6.1.1). Catalysed by aspartate aminotransferase, cytoplasmic: GOT1L1, GOT1, 121487018; aspartate aminotransferase, mitochondrial: GOT2.
L-Cysteate <=> 3-Sulfopyruvate. L-Cysteate + 2-Oxoglutarate <=> 3-Sulfopyruvate + L-Glutamate (R02433, EC 2.6.1.1). Catalysed by aspartate aminotransferase, cytoplasmic: GOT1L1, GOT1, 121487018; aspartate aminotransferase, mitochondrial: GOT2.
L-Cystine => Thiocysteine. L-Cystine + H2O <=> Pyruvate + Ammonia + Thiocysteine (R02408, EC 4.4.1.1, 4.4.1.13). Catalysed by kynurenine---oxoglutarate transaminase / cysteine-S-conjugate beta-lyase / glutamine---phenylpyruvate transaminase: KYAT1, KYAT3; cystathionine gamma-lyase: CTH.
L-Serine => Dehydroalanine. L-Serine <=> Dehydroalanine + H2O (R00590, EC 4.3.1.17). Catalysed by L-serine/L-threonine ammonia-lyase: SDS (121475598), SDSL (121475657).
O-Phospho-L-serine <=> 3-Phosphonooxypyruvate. O-Phospho-L-serine + 2-Oxoglutarate <=> 3-Phosphonooxypyruvate + L-Glutamate (R04173, EC 2.6.1.52). Catalysed by phosphoserine aminotransferase: PSAT1 (121485606).
3-Phosphonooxypyruvate <=> 3-Phospho-D-glycerate. 3-Phospho-D-glycerate + NAD+ <=> 3-Phosphonooxypyruvate + NADH + H+ (R01513, EC 1.1.1.95). Catalysed by D-3-phosphoglycerate dehydrogenase / 2-oxoglutarate reductase: PHGDH (121491341).
(2R)-3-Sulfolactate <=> 3-Sulfopyruvate. (2R)-3-Sulfolactate + NAD+ <=> 3-Sulfopyruvate + NADH + H+ (R07136, EC 1.1.1.37). Catalysed by malate dehydrogenase: MDH1 (121490979); malate dehydrogenase: 121485855, 121480035, MDH2 (121487994), 121494826.

[Compounds on the reference map, across all species]
S-Adenosyl-L-methionine; S-Adenosyl-L-homocysteine; Pyruvate; L-Alanine; L-Aspartate; Glutathione; Sulfate; L-Serine; L-Methionine; Sulfite; L-Cysteine; 2-Oxobutanoate; L-Homocysteine; 5'-Methylthioadenosine; 3-Phospho-D-glycerate; L-Homoserine; Hydrogen sulfide; Methanethiol; L-Aspartate 4-semialdehyde; L-Cystine; L-Cysteate; 3-Sulfino-L-alanine; D-Cysteine; Mercaptopyruvate; O-Acetyl-L-serine; O-Phospho-L-serine; O-Acetyl-L-homoserine; O-Succinyl-L-homoserine; S-Adenosylmethioninamine; 4-Methylthio-2-oxobutanoic acid; 1-Aminocyclopropane-1-carboxylate; L-Homocystine; Thiocysteine; Dehydroalanine; L-Cystathionine; (S)-2-Aminobutanoate; L-Methionine S-oxide; 4-Phospho-L-aspartate; 5-Methylthio-D-ribose; N-Formylmethionine; 3-Phosphonooxypyruvate; S-Inosyl-L-homocysteine; S-Ribosyl-L-homocysteine; S-Methyl-5-thio-D-ribose 1-phosphate; S-Methyl-5-thio-D-ribulose 1-phosphate; Nicotianamine; Aminoacyl-L-methionine; S-Glutathionyl-L-cysteine; 3-Sulfinylpyruvate; 3-Sulfopyruvate; 3-Mercaptolactate; S-Sulfo-L-cysteine; Ethylene; 3-(Methylthio)propanoate; Sulfur dioxide; 1-Deoxy-D-xylulose 5-phosphate; HSO3-; (S)-3-Sulfolactate; (2R)-3-Sulfolactate; 1,2-Dihydroxy-5-(methylthio)pent-1-en-3-one; 2,3-Diketo-5-methylthiopentyl-1-phosphate; 2-Hydroxy-3-keto-5-methylthiopentenyl-1-phosphate; N-Acyl-L-homoserine lactone; 5'-S-Methyl-5'-thioinosine; gamma-L-Glutamyl-L-2-aminobutyrate; Ophthalmate; S-Methyl-1-thio-D-xylulose 5-phosphate

This pathway is Cysteine and methionine metabolism - Vulpes lagopus (Arctic fox).
KEGG pathway vlg00270
Class: Metabolism > Amino acid metabolism

Cysteine and methionine are sulfur-containing amino acids. Cysteine is synthesized from serine through different pathways in different organism groups. In bacteria and plants, cysteine is converted from serine (via acetylserine) by transfer of hydrogen sulfide. In animals, methionine-derived homocysteine is used as sulfur source and its condensation product with serine (cystathionine) is converted to cysteine. Cysteine is metabolized to pyruvate in multiple routes. Methionine is an essential amino acid, which animals cannot synthesize. In bacteria and plants, methionine is synthesized from aspartate. S-Adenosylmethionine (SAM), synthesized from methionine and ATP, is a methyl group donor in many important transfer reactions including DNA methylation for regulation of gene expression. SAM may also be used to regenerate methionine in the methionine salvage pathway.

[Modules complete in this genome]
Methionine degradation (M00035)
Methionine salvage pathway (M00034)
Cysteine biosynthesis, homocysteine + serine => cysteine (M00338)

[Related pathways]
Glycolysis / Gluconeogenesis; Alanine, aspartate and glutamate metabolism; Glycine, serine and threonine metabolism; Valine, leucine and isoleucine biosynthesis; Taurine and hypotaurine metabolism; Glutathione metabolism; Pyruvate metabolism; Propanoate metabolism; Pantothenate and CoA biosynthesis; Terpenoid backbone biosynthesis; Sulfur metabolism
